Organism: Amborella trichopoda
Source: MapMan bin assignment (PLAZA 5.0)

Subgroup 1 (2):
ATR1159G041, ATR0730G143

Subgroup 2 (2):
ATR0736G157, ATR0308G001

Subgroup 3 (4):
ATR0618G338, ATR0001G045, ATR0661G347, ATR0763G241

MapMan bin: Multi-process regulation > Rop-GTPase regulatory system > ROP GTPase effector activities
Identifier: 27.4.5
Parent bin: Multi-process regulation > Rop-GTPase regulatory system
Child terms with annotated genes: Multi-process regulation > Rop-GTPase regulatory system > ROP GTPase effector activities > GTPase effector (RIP) (2); Multi-process regulation > Rop-GTPase regulatory system > ROP GTPase effector activities > GTPase effector (RIC) (2); Multi-process regulation > Rop-GTPase regulatory system > ROP GTPase effector activities > GTPase effector (BDR) (4)
